Organism: Anaerotalea alkaliphila. Proteins placed by automatic annotation (unreviewed entries).

Member: glycine hydroxymethyltransferase (EC 2.1.2.1). Genes: glyA (GXN74_07610, A0A7X5HVV2)
  (6R)-5,10-methylene-5,6,7,8-tetrahydrofolate + glycine + H2O = (6S)-5,6,7,8-tetrahydrofolate + L-serine [RHEA:15481]
Member: formate--tetrahydrofolate ligase (EC 6.3.4.3). Genes: fhs (GXN74_00750, A0A7X5KL30)
  (6S)-5,6,7,8-tetrahydrofolate + formate + ATP = (6R)-10-formyltetrahydrofolate + ADP + phosphate [RHEA:20221]
Member: methylenetetrahydrofolate dehydrogenase (NADP(+)) (EC 1.5.1.5); methenyltetrahydrofolate cyclohydrolase (EC 3.5.4.9). Genes: folD (GXN74_00755, A0A7X5HTA7)
  (6R)-5,10-methylene-5,6,7,8-tetrahydrofolate + NADP(+) = (6R)-5,10-methenyltetrahydrofolate + NADPH [RHEA:22812]
  (6R)-5,10-methenyltetrahydrofolate + H2O = (6R)-10-formyltetrahydrofolate + H(+) [RHEA:23700]
Other members. Genes: GXN74_02255 (A0A7X5KNA1)

Pathway: tetrahydrofolate interconversion (one-carbon metabolism) in Anaerotalea alkaliphila.
